Organism: Mycoplasmopsis pulmonis NCTC10139, genome GCF_900660575.1 (Mycoplasmota); 3 of 10 orthologous groups of one pathway present.

- AcoB, Pyruvate/2-oxoglutarate/acetoin dehydrogenase complex, dehydrogenase (E1) component, beta subunit (COG0022; EC 1.2.4.1): EXC36_RS03825 (WP_010925563.1, 332 aa)
  N(6)-[(R)-lipoyl]-L-lysyl-[protein] + pyruvate + H(+) = N(6)-[(R)-S(8)-acetyldihydrolipoyl]-L-lysyl-[protein] + CO2
- AceF, Pyruvate/2-oxoglutarate dehydrogenase complex, dihydrolipoamide acyltransferase (E2) component (COG0508; EC 2.3.1.12): EXC36_RS03815 (WP_129690507.1, 627 aa), EXC36_RS03820 (WP_010925562.1, 315 aa)
  N(6)-[(R)-dihydrolipoyl]-L-lysyl-[protein] + acetyl-CoA = N(6)-[(R)-S(8)-acetyldihydrolipoyl]-L-lysyl-[protein] + CoA
- AcoA, TPP-dependent pyruvate or acetoin dehydrogenase subunit alpha (COG1071; EC 1.2.4.1): EXC36_RS03830 (WP_318023582.1, 355 aa)
  N(6)-[(R)-lipoyl]-L-lysyl-[protein] + pyruvate + H(+) = N(6)-[(R)-S(8)-acetyldihydrolipoyl]-L-lysyl-[protein] + CO2
Not found in this genome: PorA (COG0674), PorB (COG1013), PorG (COG1014), PorD (COG1144), PflD (COG1882), AceE (COG2609), PDC1 (COG3961)

Pathway or system: Pyruvate oxidation.
